Organism: Mus musculus
Source: Rat Genome Database disease ontology annotations
Evidence codes: ISO sequence orthology

Genes annotated directly (1):
- Cachd1 (cache domain containing 1): ISO from ClinVar; ISO from OMIM

Disease: Davis-Wells syndrome
A syndrome characterized by mild cognitive impairment, dysmorphism featuring oculoauricular abnormalities, and developmental defects involving genitourinary and digestive tracts that has material basis in homozygous or compound heterozygous mutation in the CACHD1 gene on chromosome 1p31.
Identifier: DOID:0070692
Parent terms: is a autosomal recessive disease; is a syndrome
